Glycolysis/gluconeogenesis in Olsenella profusa F019501
Subsystem of AGORA2 Olsenella profusa F019501, a genome-scale metabolic model of Olsenella profusa F019501, version 2.01. It holds 33 reactions and 45 genes.
Reactions are grouped by the subsystem they have in other AGORA2 strains.

1. 6-phospho-beta-glucosidase (6PHBG), EC 3.2.1.86
   H2O + Salicin 6-phosphate → 2-(Hydroxymethyl)phenol + D-Glucose 6-phosphate  (cytoplasm)
   Genes: g.207382.CDS.69 or g.207382.CDS.881 or g.207382.CDS.1118 or g.207382.CDS.639 or g.207382.CDS.1947 or g.207382.CDS.910 or g.207382.CDS.1368 or g.207382.CDS.365 or g.207382.CDS.1246
   MetaNetX MNXR68225

2. alpha-D-Glucose 6-phosphate ketol-isomerase (G6PI), EC 5.3.1.9
   D-Glucose 6-phosphate ⇌ beta-D-glucose 6-phosphate  (cytoplasm)
   Genes: g.207382.CDS.987
   MetaNetX MNXR69084

3. beta-D-Glucose 6-phosphate ketol-isomerase (G6PI3), EC 5.3.1.9
   beta-D-glucose 6-phosphate ⇌ D-Fructose 6-phosphate  (cytoplasm)
   Genes: g.207382.CDS.987
   MetaNetX MNXR82946

4. Phosphofructokinase (PFK), EC 2.7.1.11
   ATP + D-Fructose 6-phosphate → ADP + D-Fructose 1,6-bisphosphate + H+  (cytoplasm)
   MetaNetX MNXR102507

5. Fructose-Bisphosphate Aldolase (FBA), EC 4.1.2.13
   D-Fructose 1,6-bisphosphate ⇌ Dihydroxyacetone phosphate + Glyceraldehyde 3-phosphate  (cytoplasm)
   Genes: g.207382.CDS.593 or g.207382.CDS.2246 or g.207382.CDS.1109
   Rhea 14732; KEGG R01068; MetaNetX MNXR99459

6. Triose-Phosphate Isomerase (TPI), EC 5.3.1.1
   Dihydroxyacetone phosphate ⇌ Glyceraldehyde 3-phosphate  (cytoplasm)
   Genes: g.207382.CDS.2146
   KEGG R01015; MetaNetX MNXR104918

7. Glyceraldehyde-3-Phosphate Dehydrogenase (GAPD), EC 1.2.1.12, 1.2.1.59
   Glyceraldehyde 3-phosphate + NAD+ + phosphate ⇌ 3-Phospho-D-glyceroyl phosphate + H+ + NADH  (cytoplasm)
   Genes: g.207382.CDS.2272
   Rhea 10303; KEGG R01061; MetaNetX MNXR100040

8. Acylphosphatase (ACYP), EC 3.6.1.7
   3-Phospho-D-glyceroyl phosphate + H2O → 3-Phospho-D-glycerate + H+ + phosphate  (cytoplasm)
   Genes: g.207382.CDS.367
   KEGG R01515; MetaNetX MNXR95410

9. Phosphoglycerate Kinase (PGK), EC 2.7.2.3
   3-Phospho-D-glycerate + ATP ⇌ 3-Phospho-D-glyceroyl phosphate + ADP  (cytoplasm)
   Genes: g.207382.CDS.2184
   Rhea 14804; KEGG R01512; MetaNetX MNXR102538

10. Diphosphoglyceromutase (DPGM), EC 5.4.2.4
   3-Phospho-D-glyceroyl phosphate ⇌ 2,3-bisphosphonato-D-glycerate(5-) + H+  (cytoplasm)
   Genes: g.207382.CDS.2377
   MetaNetX MNXR97765

11. Phosphoglycerate Mutase (PGM), EC 5.4.2.1, 5.4.2.11, 5.4.2.12
   D-Glycerate 2-phosphate ⇌ 3-Phospho-D-glycerate  (cytoplasm)
   Genes: g.207382.CDS.1900 or g.207382.CDS.2051 or g.207382.CDS.178
   Rhea 15904; KEGG R01518; MetaNetX MNXR102547

12. Fructose-Bisphosphatase (FBP), EC 3.1.3.11
   D-Fructose 1,6-bisphosphate + H2O → D-Fructose 6-phosphate + phosphate  (cytoplasm)
   Genes: g.207382.CDS.619 or g.207382.CDS.1622
   MetaNetX MNXR99465

13. Glucose-6-Phosphate Isomerase (PGI), EC 5.3.1.9
   D-Glucose 6-phosphate ⇌ D-Fructose 6-phosphate  (cytoplasm)
   Genes: g.207382.CDS.987
   MetaNetX MNXR102535

14. Phosphoglucomutase (PGMT), EC 5.4.2.2, 5.4.2.5, 5.4.2.8
   D-Glucose 1-phosphate ⇌ D-Glucose 6-phosphate  (cytoplasm)
   KEGG R08639; MetaNetX MNXR102548

15. Salicin 6 phosphate glucohydrolase (6PHBG2), EC 3.2.1.86
   H2O + Salicin 6-phosphate → 2-(Hydroxymethyl)phenol + beta-D-glucose 6-phosphate  (cytoplasm)
   Genes: g.207382.CDS.69 or g.207382.CDS.1118 or g.207382.CDS.881 or g.207382.CDS.639 or g.207382.CDS.910 or g.207382.CDS.1368 or g.207382.CDS.365 or g.207382.CDS.1246 or g.207382.CDS.1947 or g.207382.CDS.1118 or g.207382.CDS.881 or g.207382.CDS.69 or g.207382.CDS.365 or g.207382.CDS.1368 or g.207382.CDS.1246 or g.207382.CDS.910 or g.207382.CDS.1947 or g.207382.CDS.639
   MetaNetX MNXR54928

16. Arbutin 6-phosphate glucohydrolase (AB6PGH), EC 3.2.1.86
   Arbutin 6-phosphate + H2O → D-Glucose 6-phosphate + Hydroquinone  (cytoplasm)
   Genes: g.207382.CDS.69 or g.207382.CDS.881 or g.207382.CDS.1118 or g.207382.CDS.639 or g.207382.CDS.1368 or g.207382.CDS.1246 or g.207382.CDS.365 or g.207382.CDS.910 or g.207382.CDS.1947
   MetaNetX MNXR80352

17. Arbutin 6-phosphate glucohydrolase (AB6PGH2), EC 3.2.1.86
   Arbutin 6-phosphate + H2O → beta-D-glucose 6-phosphate + Hydroquinone  (cytoplasm)
   Genes: g.207382.CDS.639 or g.207382.CDS.1947 or g.207382.CDS.1368 or g.207382.CDS.1246 or g.207382.CDS.365 or g.207382.CDS.910 or g.207382.CDS.69 or g.207382.CDS.1118 or g.207382.CDS.881 or g.207382.CDS.69 or g.207382.CDS.881 or g.207382.CDS.1118 or g.207382.CDS.639 or g.207382.CDS.1947 or g.207382.CDS.1368 or g.207382.CDS.1246 or g.207382.CDS.365 or g.207382.CDS.910
   MetaNetX MNXR79708

18. Acetyl Coenzyme A Synthetase (ACS), EC 6.2.1.1
   Acetate + ATP + CoA → Acetyl-CoA + AMP + Diphosphate  (cytoplasm)
   Genes: g.207382.CDS.2333
   Rhea 23179; KEGG R00235; MetaNetX MNXR95413

19. pyruvate dehydrogenase (dihydrolipoamide) reversible (PDHbr), EC 2.3.1.12
   S-Acetyldihydrolipoamide + CoA ⇌ Acetyl-CoA + dihydrolipoamide  (cytoplasm)
   Genes: g.207382.CDS.2072
   MetaNetX MNXR55828

20. pyruvate dehydrogenase (dihydrolipoamide dehydrogenase) (PDHc), EC 1.8.1.4
   dihydrolipoamide + NAD+ → H+ + lipoamide + NADH  (cytoplasm)
   Genes: g.207382.CDS.2022
   MetaNetX MNXR55548

21. alcohol dehydrogenase (ethanol) (ALCD2x), EC 1.1.1.1, 1.1.1.71
   Ethanol + NAD+ ⇌ Acetaldehyde + H+ + NADH  (cytoplasm)
   Genes: g.207382.CDS.1649 or g.207382.CDS.1917 or g.207382.CDS.788 or g.207382.CDS.1847 or g.207382.CDS.735 or g.207382.CDS.735 or g.207382.CDS.788 or g.207382.CDS.1917 or g.207382.CDS.1847 or g.207382.CDS.1649
   Rhea 25293; KEGG R00754; MetaNetX MNXR95725

22. 6-phospho-beta-glucosidase (BGLA1), EC 3.2.1.86
   6-Phospho-beta-D-glucosyl-(1,4)-D-glucose + H2O → D-Glucose 6-phosphate + D-glucose  (cytoplasm)
   Genes: g.207382.CDS.1947 or g.207382.CDS.910 or g.207382.CDS.365 or g.207382.CDS.1368 or g.207382.CDS.1246 or g.207382.CDS.639 or g.207382.CDS.881 or g.207382.CDS.1118 or g.207382.CDS.69 or g.207382.CDS.69 or g.207382.CDS.881 or g.207382.CDS.1118 or g.207382.CDS.639 or g.207382.CDS.910 or g.207382.CDS.365 or g.207382.CDS.1368 or g.207382.CDS.1246 or g.207382.CDS.1947
   MetaNetX MNXR93692

23. aldose 1-epimerase (glucose), reversible (GALM1r), EC 5.1.3.3
   beta D-glucose ⇌ D-glucose  (cytoplasm)
   Genes: g.207382.CDS.2162
   MetaNetX MNXR93728

24. Hexokinase (D-Glucose:ATP) (HEX1), EC 2.7.1.1, 2.7.1.2
   ATP + D-glucose → ADP + D-Glucose 6-phosphate + H+  (cytoplasm)
   Genes: g.207382.CDS.848
   Rhea 17828; KEGG R00299; MetaNetX MNXR100612

25. Enolase (ENO), EC 4.2.1.11
   D-Glycerate 2-phosphate ⇌ H2O + Phosphoenolpyruvate  (cytoplasm)
   Genes: g.207382.CDS.127
   Rhea 10167; KEGG R00658; MetaNetX MNXR97932

26. Pyruvate Kinase (PYK), EC 2.7.1.40
   ADP + H+ + Phosphoenolpyruvate → ATP + Pyruvate  (cytoplasm)
   Genes: g.207382.CDS.1469
   Rhea 18160; KEGG R00200; MetaNetX MNXR103371

27. L-Lactate Dehydrogenase (LDH_L), EC 1.1.1.27
   L-lactate + NAD+ ⇌ H+ + NADH + Pyruvate  (cytoplasm)
   Genes: g.207382.CDS.182 or g.207382.CDS.2176 or g.207382.CDS.182 or g.207382.CDS.2176
   Rhea 23447; KEGG R00703; MetaNetX MNXR101040

28. Pyruvate,phosphate dikinase. (PPDK), EC 2.7.9.1
   ATP + phosphate + Pyruvate → AMP + H+ + Phosphoenolpyruvate + Diphosphate  (cytoplasm)
   Genes: g.207382.CDS.1777
   MetaNetX MNXR4389

29. fructose-1-phosphate kinase (FRUK), EC 2.7.1.56
   ATP + D-Fructose 1-phosphate → ADP + D-Fructose 1,6-bisphosphate + H+  (cytoplasm)
   Genes: ((g.207382.CDS.208 or g.207382.CDS.1359) and g.207382.CDS.1897) or g.207382.CDS.459
   MetaNetX MNXR2301

30. glucose-1-phosphate adenylyltransferase (GLGC), EC 2.7.7.27
   ATP + D-Glucose 1-phosphate + H+ → ADP alpha-D-glucoside(2-) + Diphosphate  (cytoplasm)
   Genes: g.207382.CDS.586 and g.207382.CDS.758
   MetaNetX MNXR33815

31. ATPD-glucose 6-phosphotransferase (HEXb), EC 2.7.1.1
   ATP + beta D-glucose → ADP + beta-D-glucose 6-phosphate + H+  (cytoplasm)
   Genes: g.207382.CDS.848
   MetaNetX MNXR5673

32. Phosphoenolpyruvate Carboxykinase (GTP) (PEPCK), EC 4.1.1.32
   GTP + Oxaloacetate → CO2 + GDP + Phosphoenolpyruvate  (cytoplasm)
   Genes: g.207382.CDS.45
   MetaNetX MNXR69652

33. Phosphofructokinase (PFK_2), EC 2.7.1.11
   ATP + D-Tagatose 6-phosphate → ADP + H+ + D-Tagatose 1,6-biphosphate  (cytoplasm)
   Genes: (g.207382.CDS.1897 and (g.207382.CDS.208 or g.207382.CDS.1359)) or g.207382.CDS.459
   MetaNetX MNXR4173